Pathway: Glycerophospholipid metabolism - Mesoplasma melaleucae
KEGG pathway eml00564
Organism: Mesoplasma melaleucae (Prokaryotes > Bacteria > Mycoplasmatota > Mesoplasma)
Genes are placed on KEGG's reference pathway by orthology. The organism may not use every step.
Class: Metabolism > Lipid metabolism

Reactions
* Phosphatidate => CDP-diacylglycerol. CTP + Phosphatidate <=> Diphosphate + CDP-diacylglycerol (R01799, EC 2.7.7.41). Catalysed by phosphatidate cytidylyltransferase: cdsA (EMELA_v1c04020).
* sn-Glycerol 3-phosphate <=> Glycerone phosphate. sn-Glycerol 3-phosphate + NAD+ <=> Glycerone phosphate + NADH + H+ (R00842, EC 1.1.1.94). Catalysed by glycerol-3-phosphate dehydrogenase (NAD(P)+): gpsA (EMELA_v1c03230).
* 1-Acyl-sn-glycerol 3-phosphate => Phosphatidate. Phosphatidate + CoA <=> 1-Acyl-sn-glycerol 3-phosphate + Acyl-CoA (R02241, EC 2.3.1.51). Catalysed by 1-acyl-sn-glycerol-3-phosphate acyltransferase: plsC (EMELA_v1c05320).
* sn-Glycerol 3-phosphate <=> Glycerone phosphate. sn-Glycerol 3-phosphate + NADP+ <=> Glycerone phosphate + NADPH + H+ (R00844, EC 1.1.1.94). Catalysed by glycerol-3-phosphate dehydrogenase (NAD(P)+): gpsA.
* sn-Glycerol 3-phosphate => 1-Acyl-sn-glycerol 3-phosphate. Acyl phosphate + sn-Glycerol 3-phosphate <=> 1-Acyl-sn-glycerol 3-phosphate + Orthophosphate (R12241, EC 2.3.1.275). Catalysed by acyl phosphate:glycerol-3-phosphate acyltransferase: plsY (EMELA_v1c04810).
* CDP-diacylglycerol => Phosphatidylglycerophosphate. CDP-diacylglycerol + sn-Glycerol 3-phosphate <=> CMP + Phosphatidylglycerophosphate (R01801, EC 2.7.8.5). Catalysed by CDP-diacylglycerol---glycerol-3-phosphate 3-phosphatidyltransferase: pgsA (EMELA_v1c08810).
* Phosphatidylglycerol => Cardiolipin. 2 Phosphatidylglycerol <=> Cardiolipin + Glycerol (R07390, EC 2.7.8.-). Catalysed by cardiolipin synthase A/B: cls (EMELA_v1c08420).

Compounds on the reference map, across all species
Acyl-CoA; L-Serine; Acetaldehyde; sn-Glycerol 3-phosphate; Glycerone phosphate; Choline; Phosphatidylcholine; Ethanolamine; CDP-diacylglycerol; CDP-choline; Phosphatidylglycerol; Ethanolamine phosphate; Phosphatidylethanolamine; Phosphatidate; CDP-glycerol; CDP-ethanolamine; Choline phosphate; sn-Glycerol 1-phosphate; 1,2-Diacyl-sn-glycerol; sn-Glycero-3-phosphocholine; 1-Acyl-sn-glycerol 3-phosphate; 1-Phosphatidyl-D-myo-inositol; N-Methylethanolamine phosphate; sn-Glycero-3-phosphoethanolamine; Phosphatidyl-N-methylethanolamine; Acetylcholine; Phosphatidylserine; Acylglycerone phosphate; 1-Acylglycerophosphoinositol; L-Serine-phosphoethanolamine; Phosphatidylglycerophosphate; 2-Acyl-sn-glycerol 3-phosphate; 1-Acyl-sn-glycero-3-phosphocholine; 2-Acyl-sn-glycero-3-phosphocholine; Phosphatidyl-N-dimethylethanolamine; 1-Acyl-sn-glycero-3-phosphoethanolamine; 3-(O-Geranylgeranyl)-sn-glycerol 1-phosphate; 2,3-Bis-(O-geranylgeranyl)-sn-glycerol 1-phosphate; 2-Acyl-sn-glycero-3-phosphoethanolamine; 2-Acyl-sn-glycero-3-phosphoserine; Aminoacyl-phosphatidylglycerol; Cardiolipin; Triethanolamine; Diethanolamine; Phosphodimethylethanolamine; CDP-2,3-bis-(O-geranylgeranyl)-sn-glycerol; 1-Acyl-sn-glycero-3-phosphoserine; 1-Acyl-sn-glycero-3-phosphoglycerol; Monolysocardiolipin; Diacylglycerylhomoserine; Diacylglyceryl-N,N,N-trimethylhomoserine; 2,3-Bis-(O-geranylgeranyl)-sn-glycero-1-phospho-L-serine; 2,3-Bis-(O-phytanyl)-sn-glycerol 1-phosphate; Heptaprenylglyceryl phosphate; Heptaprenylglycerol; Diacetylheptaprenylglycerol

Related pathways
* Glycolysis / Gluconeogenesis; Glycine, serine and threonine metabolism; Glycerolipid metabolism; Inositol phosphate metabolism; Pyruvate metabolism
